NAD biosynthesis in Ornithobacterium rhinotracheale DSM 15997

Genome GCF_000265465.1 (Bacteroidota); 4 of 9 orthologous groups present.

- PncB, Nicotinate phosphoribosyltransferase (COG1488; EC 6.3.4.21): ORNRH_RS10080 (WP_014791738.1, 394 aa)
  5-phospho-alpha-D-ribose 1-diphosphate + nicotinate + ATP + H2O = nicotinate beta-D-ribonucleotide + ADP + phosphate + diphosphate
- NadD, Nicotinate mononucleotide adenylyltransferase (COG1057; EC 2.7.7.18): ORNRH_RS08695 (WP_014791481.1, 193 aa)
  nicotinate beta-D-ribonucleotide + ATP + H(+) = deamido-NAD(+) + diphosphate
- NadE, NAD+ synthase (COG0171; EC 6.3.1.5): ORNRH_RS01995 (WP_014790238.1, 262 aa)
  deamido-NAD(+) + NH4(+) + ATP = AMP + diphosphate + NAD(+) + H(+)
- PncC, Nicotinamide mononucleotide deamidase (COG1546; EC 3.5.1.42): ORNRH_RS05930 (WP_014790982.1, 420 aa)
  beta-nicotinamide D-ribonucleotide + H2O = nicotinate beta-D-ribonucleotide + NH4(+)
Not found in this genome: NadB (COG0029), NadA (COG0379), NadC (COG0157), NadR (COG1056), NadR3 (COG3172)
